L-arabinan degradation in Morchella conica CCBAS932

Class: Glycan metabolism. Proteins placed by automatic annotation (unreviewed entries).

Other members. Genes: P167DRAFT_589194 (A0A3N4KR12), P167DRAFT_487008 (A0A3N4KR23), P167DRAFT_89887 (A0A3N4KU25), P167DRAFT_526000 (A0A3N4KWT3), P167DRAFT_606094 (A0A3N4L1U8), P167DRAFT_556931 (A0A3N4L3Y6), P167DRAFT_500355 (A0A3N4L447), P167DRAFT_556230 (A0A3N4L8K7)
